One subsystem of EMBL GEMs Erwinia billingiae Eb661, a genome-scale metabolic model of Erwinia billingiae Eb661: 219 reactions and 27 genes (part 1 of 2).
The model file names no subsystems; reactions are grouped by the subsystem or pathway that their identifiers have in BiGG, VMH, KEGG or MetaCyc, so a group may be only a fragment of its pathway.

- Dodecanoyl-ACP (n-C12:0ACP) + H+ + Phosphate → Acyl carrier protein + Dodecanoly-phosphate (n-C12:0) in the cytosol. Acyl-(acyl carrier protein):phosphate acyltransferase (C12:0), encoded by plsX [WP_013201676_1] and acpP [WP_013201680_1].
- Dodecanoly-phosphate (n-C12:0) + Glycerol 3-phosphate → 1-dodecanoyl-sn-glycerol 3-phosphate + H+ + Phosphate in the cytosol. Acyl-phosphate:glycerol-3-phosphate acyltransferase (C12:0), encoded by WP_071822127.1.
- 1-dodecanoyl-sn-glycerol 3-phosphate + Dodecanoyl-ACP (n-C12:0ACP) → Acyl carrier protein + 1,2-didodecanoyl-sn-glycerol 3-phosphate in the cytosol. 1-tetradecanoyl-sn-glycerol 3-phosphate O-acyltransferase (n-C12:0) (EC 2.3.1.51), encoded by EBC_RS20860 [WP_013203845_1].
- CTP + H+ + 1,2-didodecanoyl-sn-glycerol 3-phosphate → CDP-1,2-didodecanoylglycerol + Diphosphate in the cytosol. CDP-diacylglycerol synthetase (n-C12:0) (EC 2.7.7.41), encoded by cdsA [WP_013200850_1].
- CDP-1,2-didodecanoylglycerol + H2O → CMP + 2 H+ + 1,2-didodecanoyl-sn-glycerol 3-phosphate in the cytosol. CDP-Diacylglycerol pyrophostatase (n-C12:0) (EC 3.6.1.26), encoded by EBC_RS02050 [WP_013200171_1].
- H2O + 1,2-didodecanoyl-sn-glycerol 3-phosphate → 1,2-Diacyl-sn-glycerol (didodecanoyl, n-C12:0) + Phosphate in the cytosol. Phosphatidate phosphatase (n-C12:0), encoded by pgpB [WP_013202379_1].
- 1,2-Diacyl-sn-glycerol (didodecanoyl, n-C12:0) + ATP → ADP + H+ + 1,2-didodecanoyl-sn-glycerol 3-phosphate in the cytosol. Diacylglycerol kinase (n-C12:0), encoded by EBC_RS03060 [WP_013200345_1] or EBC_RS20310 [WP_013203735_1].
- CDP-1,2-didodecanoylglycerol + Glycerol 3-phosphate → CMP + H+ + Phosphatidylglycerophosphate (didodecanoyl, n-C12:0) in the cytosol. Phosphatidylglycerol synthase (n-C12:0) (EC 2.7.8.5), encoded by pgsA [WP_013201601_1].
- H2O + Phosphatidylglycerophosphate (didodecanoyl, n-C12:0) → Phosphatidylglycerol (didodecanoyl, n-C12:0) + Phosphate in the cytosol. Phosphatidylglycerol phosphate phosphatase (n-C14:0) (EC 3.1.3.27), encoded by pgpB [WP_013202379_1] or pgpA [WP_041691923_1].
- CDP-1,2-didodecanoylglycerol + L-Serine → CMP + H+ + Phosphatidylserine (didodecanoyl, n-C12:0) in the cytosol. Phosphatidylserine syntase (n-C12:0) (EC 2.7.8.8), encoded by pssA [WP_013203471_1].
- H+ + Phosphatidylserine (didodecanoyl, n-C12:0) → CO2 + Phosphatidylethanolamine (didodecanoyl, n-C12:0) in the cytosol. Phosphatidylserine decarboxylase (n-C12:0) (EC 4.1.1.65), encoded by asd [WP_013200480_1].
- Dodecanoly-phosphate (n-C12:0) + H2O → Dodecanoate (n-C12:0) + 2 H+ + Phosphate in the cytosol. Acylphosphatase (C12:0), encoded by yccX [WP_013201576_1].
- 2-Acyl-sn-glycero-3-phosphoethanolamine (n-C12:0) + ATP + Dodecanoate (n-C12:0) → AMP + Phosphatidylethanolamine (didodecanoyl, n-C12:0) + Diphosphate in the cytosol. 2-acyl-glycerophospho-ethanolamine acyltransferase (n-C12:0), encoded by aas [WP_013203607_1].
- 2-Acyl-sn-glycero-3-phosphoglycerol (n-C12:0) + ATP + Dodecanoate (n-C12:0) → AMP + Phosphatidylglycerol (didodecanoyl, n-C12:0) + Diphosphate in the cytosol. 2-acyl-glycerophospho-glycerol acyltransferase (n-C12:0), encoded by aas [WP_013203607_1].
- H+ + Myristoyl-ACP (n-C14:0ACP) + Phosphate → Acyl carrier protein + Tetradecanoyl-phosphate (n-C14:0) in the cytosol. Acyl-(acyl carrier protein):phosphate acyltransferase (C14:0), encoded by plsX [WP_013201676_1] and acpP [WP_013201680_1].
- Glycerol 3-phosphate + Tetradecanoyl-phosphate (n-C14:0) → 1-tetradecanoyl-sn-glycerol 3-phosphate + H+ + Phosphate in the cytosol. Acyl-phosphate:glycerol-3-phosphate acyltransferase (C14:0), encoded by WP_071822127.1.
- 1-tetradecanoyl-sn-glycerol 3-phosphate + Myristoyl-ACP (n-C14:0ACP) → Acyl carrier protein + 1,2-ditetradecanoyl-sn-glycerol 3-phosphate in the cytosol. 1-tetradecanoyl-sn-glycerol 3-phosphate O-acyltransferase (n-C14:0) (EC 2.3.1.51), encoded by EBC_RS20860 [WP_013203845_1].
- CTP + H+ + 1,2-ditetradecanoyl-sn-glycerol 3-phosphate → CDP-1,2-ditetradecanoylglycerol + Diphosphate in the cytosol. CDP-diacylglycerol synthetase (n-C14:0) (EC 2.7.7.41), encoded by cdsA [WP_013200850_1].
- CDP-1,2-ditetradecanoylglycerol + H2O → CMP + 2 H+ + 1,2-ditetradecanoyl-sn-glycerol 3-phosphate in the cytosol. CDP-Diacylglycerol pyrophostatase (n-C14:0) (EC 3.6.1.26), encoded by EBC_RS02050 [WP_013200171_1].
- H2O + 1,2-ditetradecanoyl-sn-glycerol 3-phosphate → 1,2-Diacyl-sn-glycerol (ditetradecanoyl, n-C14:0) + Phosphate in the cytosol. Phosphatidate phosphatase (n-C14:0), encoded by pgpB [WP_013202379_1].
- 1,2-Diacyl-sn-glycerol (ditetradecanoyl, n-C14:0) + ATP → ADP + H+ + 1,2-ditetradecanoyl-sn-glycerol 3-phosphate in the cytosol. Diacylglycerol kinase (n-C14:0), encoded by EBC_RS03060 [WP_013200345_1] or EBC_RS20310 [WP_013203735_1].
- CDP-1,2-ditetradecanoylglycerol + Glycerol 3-phosphate → CMP + H+ + Phosphatidylglycerophosphate (ditetradecanoyl, n-C14:0) in the cytosol. Phosphatidylglycerol synthase (n-C14:0), encoded by pgsA [WP_013201601_1].
- H2O + Phosphatidylglycerophosphate (ditetradecanoyl, n-C14:0) → Phosphatidylglycerol (ditetradecanoyl, n-C14:0) + Phosphate in the cytosol. Phosphatidylglycerol phosphate phosphatase (n-C14:0), encoded by pgpB [WP_013202379_1] or pgpA [WP_041691923_1].
- CDP-1,2-ditetradecanoylglycerol + L-Serine → CMP + H+ + Phosphatidylserine (ditetradecanoyl, n-C14:0) in the cytosol. Phosphatidylserine syntase (n-C14:0), encoded by pssA [WP_013203471_1].
- H+ + Phosphatidylserine (ditetradecanoyl, n-C14:0) → CO2 + Phosphatidylethanolamine (ditetradecanoyl, n-C14:0) in the cytosol. Phosphatidylserine decarboxylase (n-C14:0), encoded by asd [WP_013200480_1].
- H2O + Tetradecanoyl-phosphate (n-C14:0) → 2 H+ + Phosphate + Tetradecanoate (n-C14:0) in the cytosol. Acylphosphatase (C14:0), encoded by yccX [WP_013201576_1].
- 2-Acyl-sn-glycero-3-phosphoethanolamine (n-C14:0) + ATP + Tetradecanoate (n-C14:0) → AMP + Phosphatidylethanolamine (ditetradecanoyl, n-C14:0) + Diphosphate in the cytosol. 2-acyl-glycerophospho-ethanolamine acyltransferase (n-C14:0), encoded by aas [WP_013203607_1].
- 2-Acyl-sn-glycero-3-phosphoglycerol (n-C14:0) + ATP + Tetradecanoate (n-C14:0) → AMP + Phosphatidylglycerol (ditetradecanoyl, n-C14:0) + Diphosphate in the cytosol. 2-acyl-glycerophospho-glycerol acyltransferase (n-C14:0), encoded by aas [WP_013203607_1].
- H+ + Phosphate + Cis-tetradec-7-enoyl-[acyl-carrier protein] (n-C14:1) → Acyl carrier protein + Tetradecanoyl-phosphate (n-C14:1) in the cytosol. Acyl-(acyl carrier protein):phosphate acyltransferase (C14:1), encoded by plsX [WP_013201676_1] and acpP [WP_013201680_1].
- Glycerol 3-phosphate + Tetradecanoyl-phosphate (n-C14:1) → 1-tetradec-7-enoyl-sn-glycerol 3-phosphate + H+ + Phosphate in the cytosol. Acyl-phosphate:glycerol-3-phosphate acyltransferase (C14:1), encoded by WP_071822127.1.
- 1-tetradec-7-enoyl-sn-glycerol 3-phosphate + Cis-tetradec-7-enoyl-[acyl-carrier protein] (n-C14:1) → Acyl carrier protein + 1,2-ditetradec-7-enoyl-sn-glycerol 3-phosphate in the cytosol. 1-tetradec-7-enoyl-sn-glycerol 3-phosphate O-acyltransferase (n-C14:1) (EC 2.3.1.51), encoded by EBC_RS20860 [WP_013203845_1].
- CTP + H+ + 1,2-ditetradec-7-enoyl-sn-glycerol 3-phosphate → CDP-1,2-ditetradec-7-enoylglycerol + Diphosphate in the cytosol. CDP-diacylglycerol synthetase (n-C14:1) (EC 2.7.7.41), encoded by cdsA [WP_013200850_1].
- CDP-1,2-ditetradec-7-enoylglycerol + H2O → CMP + 2 H+ + 1,2-ditetradec-7-enoyl-sn-glycerol 3-phosphate in the cytosol. CDP-Diacylglycerol pyrophostatase (n-C14:1) (EC 3.6.1.26), encoded by EBC_RS02050 [WP_013200171_1].
- H2O + 1,2-ditetradec-7-enoyl-sn-glycerol 3-phosphate → 1,2-Diacyl-sn-glycerol (ditetradec-7-enoyl, n-C14:1) + Phosphate in the cytosol. Phosphatidate phosphatase (n-C14:1), encoded by pgpB [WP_013202379_1].
- 1,2-Diacyl-sn-glycerol (ditetradec-7-enoyl, n-C14:1) + ATP → ADP + H+ + 1,2-ditetradec-7-enoyl-sn-glycerol 3-phosphate in the cytosol. Diacylglycerol kinase (n-C14:1), encoded by EBC_RS03060 [WP_013200345_1] or EBC_RS20310 [WP_013203735_1].
- CDP-1,2-ditetradec-7-enoylglycerol + Glycerol 3-phosphate → CMP + H+ + Phosphatidylglycerophosphate (ditetradec-7-enoyl, n-C14:1) in the cytosol. Phosphatidylglycerol synthase (n-C14:1), encoded by pgsA [WP_013201601_1].
- H2O + Phosphatidylglycerophosphate (ditetradec-7-enoyl, n-C14:1) → Phosphatidylglycerol (ditetradec-7-enoyl, n-C14:1) + Phosphate in the cytosol. Phosphatidylglycerol phosphate phosphatase (n-C14:1), encoded by pgpB [WP_013202379_1] or pgpA [WP_041691923_1].
- CDP-1,2-ditetradec-7-enoylglycerol + L-Serine → CMP + H+ + Phosphatidylserine (ditetradec-7-enoyl, n-C14:1) in the cytosol. Phosphatidylserine syntase (n-C14:1), encoded by pssA [WP_013203471_1].
- H+ + Phosphatidylserine (ditetradec-7-enoyl, n-C14:1) → CO2 + Phosphatidylethanolamine (ditetradec-7-enoyl, n-C14:1) in the cytosol. Phosphatidylserine decarboxylase (n-C14:1), encoded by asd [WP_013200480_1].
- H2O + Tetradecanoyl-phosphate (n-C14:1) → 2 H+ + Phosphate + Tetradecenoate (n-C14:1) in the cytosol. Acylphosphatase (C14:1), encoded by yccX [WP_013201576_1].
- 2-Acyl-sn-glycero-3-phosphoethanolamine (n-C14:1) + ATP + Tetradecenoate (n-C14:1) → AMP + Phosphatidylethanolamine (ditetradec-7-enoyl, n-C14:1) + Diphosphate in the cytosol. 2-acyl-glycerophospho-ethanolamine acyltransferase (n-C14:1), encoded by aas [WP_013203607_1].
- 2-Acyl-sn-glycero-3-phosphoglycerol (n-C14:1) + ATP + Tetradecenoate (n-C14:1) → AMP + Phosphatidylglycerol (ditetradec-7-enoyl, n-C14:1) + Diphosphate in the cytosol. 2-acyl-glycerophospho-glycerol acyltransferase (n-C14:1), encoded by aas [WP_013203607_1].
- H+ + Palmitoyl-ACP (n-C16:0ACP) + Phosphate → Acyl carrier protein + Hexadecanoyl-phosphate (n-C16:0) in the cytosol. Acyl-(acyl carrier protein):phosphate acyltransferase (C16:0), encoded by plsX [WP_013201676_1] and acpP [WP_013201680_1].
- Glycerol 3-phosphate + Hexadecanoyl-phosphate (n-C16:0) → 1-hexadecanoyl-sn-glycerol 3-phosphate + H+ + Phosphate in the cytosol. Acyl-phosphate:glycerol-3-phosphate acyltransferase (C16:0), encoded by WP_071822127.1.
- 1-hexadecanoyl-sn-glycerol 3-phosphate + Palmitoyl-ACP (n-C16:0ACP) → Acyl carrier protein + 1,2-dihexadecanoyl-sn-glycerol 3-phosphate in the cytosol. 1-hexadecanoyl-sn-glycerol 3-phosphate O-acyltransferase (n-C16:0) (EC 2.3.1.51), encoded by EBC_RS09730 [WP_013201613_1] or EBC_RS20860 [WP_013203845_1].
- CTP + H+ + 1,2-dihexadecanoyl-sn-glycerol 3-phosphate → CDP-1,2-dihexadecanoylglycerol + Diphosphate in the cytosol. CDP-diacylglycerol synthetase (n-C16:0) (EC 2.7.7.41), encoded by cdsA [WP_013200850_1].
- CDP-1,2-dihexadecanoylglycerol + H2O → CMP + 2 H+ + 1,2-dihexadecanoyl-sn-glycerol 3-phosphate in the cytosol. CDP-Diacylglycerol pyrophostatase (n-C16:0) (EC 3.6.1.26), encoded by EBC_RS02050 [WP_013200171_1].
- H2O + 1,2-dihexadecanoyl-sn-glycerol 3-phosphate → 1,2-Diacyl-sn-glycerol (dihexadecanoyl, n-C16:0) + Phosphate in the cytosol. Phosphatidate phosphatase (n-C16:0) (EC 3.1.3.4), encoded by pgpB [WP_013202379_1].
- 1,2-Diacyl-sn-glycerol (dihexadecanoyl, n-C16:0) + ATP → ADP + H+ + 1,2-dihexadecanoyl-sn-glycerol 3-phosphate in the cytosol. Diacylglycerol kinase (n-C16:0) (EC 2.7.1.107), encoded by EBC_RS03060 [WP_013200345_1] or EBC_RS20310 [WP_013203735_1].
- CDP-1,2-dihexadecanoylglycerol + Glycerol 3-phosphate → CMP + H+ + Phosphatidylglycerophosphate (dihexadecanoyl, n-C16:0) in the cytosol. Phosphatidylglycerol synthase (n-C16:0) (EC 2.7.8.5), encoded by pgsA [WP_013201601_1].
- H2O + Phosphatidylglycerophosphate (dihexadecanoyl, n-C16:0) → Phosphatidylglycerol (dihexadecanoyl, n-C16:0) + Phosphate in the cytosol. Phosphatidylglycerol phosphate phosphatase (n-C16:0) (EC 3.1.3.27), encoded by pgpB [WP_013202379_1] or pgpA [WP_041691923_1].
- CDP-1,2-dihexadecanoylglycerol + L-Serine → CMP + H+ + Phosphatidylserine (dihexadecanoyl, n-C16:0) in the cytosol. Phosphatidylserine syntase (n-C16:0) (EC 2.7.8.8), encoded by pssA [WP_013203471_1].
- H+ + Phosphatidylserine (dihexadecanoyl, n-C16:0) → CO2 + Phosphatidylethanolamine (dihexadecanoyl, n-C16:0) in the cytosol. Phosphatidylserine decarboxylase (n-C16:0) (EC 4.1.1.65), encoded by asd [WP_013200480_1].
- H2O + Hexadecanoyl-phosphate (n-C16:0) → 2 H+ + Hexadecanoate (n-C16:0) + Phosphate in the cytosol. Acylphosphatase (C16:0), encoded by yccX [WP_013201576_1].
- 2-Acyl-sn-glycero-3-phosphoethanolamine (n-C16:0) + ATP + Hexadecanoate (n-C16:0) → AMP + Phosphatidylethanolamine (dihexadecanoyl, n-C16:0) + Diphosphate in the cytosol. 2-acyl-glycerophospho-ethanolamine acyltransferase (n-C16:0) (EC 2.3.1.40), encoded by aas [WP_013203607_1].
- 2-Acyl-sn-glycero-3-phosphoglycerol (n-C16:0) + ATP + Hexadecanoate (n-C16:0) → AMP + Phosphatidylglycerol (dihexadecanoyl, n-C16:0) + Diphosphate in the cytosol. 2-acyl-glycerophospho-glycerol acyltransferase (n-C16:0), encoded by aas [WP_013203607_1].
- H+ + Cis-hexadec-9-enoyl-[acyl-carrier protein] (n-C16:1) + Phosphate → Acyl carrier protein + Hexadecanoyl-phosphate (n-C16:1) in the cytosol. Acyl-(acyl carrier protein):phosphate acyltransferase (C16:1), encoded by plsX [WP_013201676_1] and acpP [WP_013201680_1].
- Glycerol 3-phosphate + Hexadecanoyl-phosphate (n-C16:1) → 1-hexadec-9-enoyl-sn-glycerol 3-phosphate + H+ + Phosphate in the cytosol. Acyl-phosphate:glycerol-3-phosphate acyltransferase (C16:1), encoded by WP_071822127.1.
- 1-hexadec-9-enoyl-sn-glycerol 3-phosphate + Cis-hexadec-9-enoyl-[acyl-carrier protein] (n-C16:1) → Acyl carrier protein + 1,2-dihexadec-9-enoyl-sn-glycerol 3-phosphate in the cytosol. 1-hexadec-7-enoyl-sn-glycerol 3-phosphate O-acyltransferase (n-C16:1) (EC 2.3.1.51), encoded by EBC_RS20860 [WP_013203845_1].
- CTP + H+ + 1,2-dihexadec-9-enoyl-sn-glycerol 3-phosphate → CDP-1,2-dihexadec-9-enoylglycerol + Diphosphate in the cytosol. CDP-diacylglycerol synthetase (n-C16:1) (EC 2.7.7.41), encoded by cdsA [WP_013200850_1].
- CDP-1,2-dihexadec-9-enoylglycerol + H2O → CMP + 2 H+ + 1,2-dihexadec-9-enoyl-sn-glycerol 3-phosphate in the cytosol. CDP-Diacylglycerol pyrophostatase (n-C16:1) (EC 3.6.1.26), encoded by EBC_RS02050 [WP_013200171_1].
- H2O + 1,2-dihexadec-9-enoyl-sn-glycerol 3-phosphate → 1,2-Diacyl-sn-glycerol (dihexadec-9-enoyl, n-C16:1) + Phosphate in the cytosol. Phosphatidate phosphatase (n-C16:1), encoded by pgpB [WP_013202379_1].
- 1,2-Diacyl-sn-glycerol (dihexadec-9-enoyl, n-C16:1) + ATP → ADP + H+ + 1,2-dihexadec-9-enoyl-sn-glycerol 3-phosphate in the cytosol. Diacylglycerol kinase (n-C16:1), encoded by EBC_RS03060 [WP_013200345_1] or EBC_RS20310 [WP_013203735_1].
- CDP-1,2-dihexadec-9-enoylglycerol + Glycerol 3-phosphate → CMP + H+ + Phosphatidylglycerophosphate (dihexadec-9-enoyl, n-C16:1) in the cytosol. Phosphatidylglycerol synthase (n-C16:1) (EC 2.7.8.5), encoded by pgsA [WP_013201601_1].
- H2O + Phosphatidylglycerophosphate (dihexadec-9-enoyl, n-C16:1) → Phosphatidylglycerol (dihexadec-9-enoyl, n-C16:1) + Phosphate in the cytosol. Phosphatidylglycerol phosphate phosphatase (n-C16:1) (EC 3.1.3.27), encoded by pgpB [WP_013202379_1] or pgpA [WP_041691923_1].
- CDP-1,2-dihexadec-9-enoylglycerol + L-Serine → CMP + H+ + Phosphatidylserine (dihexadec-9-enoyl, n-C16:1) in the cytosol. Phosphatidylserine syntase (n-C16:1) (EC 2.7.8.8), encoded by pssA [WP_013203471_1].
- H+ + Phosphatidylserine (dihexadec-9-enoyl, n-C16:1) → CO2 + Phosphatidylethanolamine (dihexadec-9enoyl, n-C16:1) in the cytosol. Phosphatidylserine decarboxylase (n-C16:1) (EC 4.1.1.65), encoded by asd [WP_013200480_1].
- H2O + Hexadecanoyl-phosphate (n-C16:1) → 2 H+ + Hexadecenoate (n-C16:1) + Phosphate in the cytosol. Acylphosphatase (C16:1), encoded by yccX [WP_013201576_1].
- 2-Acyl-sn-glycero-3-phosphoethanolamine (n-C16:1) + ATP + Hexadecenoate (n-C16:1) → AMP + Phosphatidylethanolamine (dihexadec-9enoyl, n-C16:1) + Diphosphate in the cytosol. 2-acyl-glycerophospho-ethanolamine acyltransferase (n-C16:1), encoded by aas [WP_013203607_1].
- 2-Acyl-sn-glycero-3-phosphoglycerol (n-C16:1) + ATP + Hexadecenoate (n-C16:1) → AMP + Phosphatidylglycerol (dihexadec-9-enoyl, n-C16:1) + Diphosphate in the cytosol. 2-acyl-glycerophospho-glycerol acyltransferase (n-C16:1), encoded by aas [WP_013203607_1].
- H+ + Octadecanoyl-ACP (n-C18:0ACP) + Phosphate → Acyl carrier protein + Octadecanoyl-phosphate (n-C18:0) in the cytosol. Acyl-(acyl carrier protein):phosphate acyltransferase (C18:0), encoded by plsX [WP_013201676_1] and acpP [WP_013201680_1].
- Glycerol 3-phosphate + Octadecanoyl-phosphate (n-C18:0) → 1-octadecanoyl-sn-glycerol 3-phosphate + H+ + Phosphate in the cytosol. Acyl-phosphate:glycerol-3-phosphate acyltransferase (C18:0), encoded by WP_071822127.1.
- 1-octadecanoyl-sn-glycerol 3-phosphate + Octadecanoyl-ACP (n-C18:0ACP) → Acyl carrier protein + 1,2-dioctadecanoyl-sn-glycerol 3-phosphate in the cytosol. 1-octadecanoyl-sn-glycerol 3-phosphate O-acyltransferase (n-C18:0) (EC 2.3.1.51), encoded by EBC_RS20860 [WP_013203845_1].
- CTP + H+ + 1,2-dioctadecanoyl-sn-glycerol 3-phosphate → CDP-1,2-dioctadecanoylglycerol + Diphosphate in the cytosol. CDP-diacylglycerol synthetase (n-C18:0) (EC 2.7.7.41), encoded by cdsA [WP_013200850_1].
- CDP-1,2-dioctadecanoylglycerol + H2O → CMP + 2 H+ + 1,2-dioctadecanoyl-sn-glycerol 3-phosphate in the cytosol. CDP-Diacylglycerol pyrophostatase (n-C18:0) (EC 3.6.1.26), encoded by EBC_RS02050 [WP_013200171_1].
- H2O + 1,2-dioctadecanoyl-sn-glycerol 3-phosphate → 1,2-Diacyl-sn-glycerol (dioctadecanoyl, n-C18:0) + Phosphate in the cytosol. Phosphatidate phosphatase (n-C18:0), encoded by pgpB [WP_013202379_1].
- 1,2-Diacyl-sn-glycerol (dioctadecanoyl, n-C18:0) + ATP → ADP + H+ + 1,2-dioctadecanoyl-sn-glycerol 3-phosphate in the cytosol. Diacylglycerol kinase (n-C18:0), encoded by EBC_RS03060 [WP_013200345_1] or EBC_RS20310 [WP_013203735_1].
- CDP-1,2-dioctadecanoylglycerol + Glycerol 3-phosphate → CMP + H+ + Phosphatidylglycerophosphate (dioctadecanoyl, n-C18:0) in the cytosol. Phosphatidylglycerol synthase (n-C18:0) (EC 2.7.8.5), encoded by pgsA [WP_013201601_1].
- H2O + Phosphatidylglycerophosphate (dioctadecanoyl, n-C18:0) → Phosphatidylglycerol (dioctadecanoyl, n-C18:0) + Phosphate in the cytosol. Phosphatidylglycerol phosphate phosphatase (n-C18:0) (EC 3.1.3.27), encoded by pgpB [WP_013202379_1] or pgpA [WP_041691923_1].
- CDP-1,2-dioctadecanoylglycerol + L-Serine → CMP + H+ + Phosphatidylserine (dioctadecanoyl, n-C18:0) in the cytosol. Phosphatidylserine syntase (n-C18:0) (EC 2.7.8.8), encoded by pssA [WP_013203471_1].
- H+ + Phosphatidylserine (dioctadecanoyl, n-C18:0) → CO2 + Phosphatidylethanolamine (dioctadecanoyl, n-C18:0) in the cytosol. Phosphatidylserine decarboxylase (n-C18:0) (EC 4.1.1.65), encoded by asd [WP_013200480_1].
- H2O + Octadecanoyl-phosphate (n-C18:0) → 2 H+ + Octadecanoate (n-C18:0) + Phosphate in the cytosol. Acylphosphatase (C18:0), encoded by yccX [WP_013201576_1].
- 2-Acyl-sn-glycero-3-phosphoethanolamine (n-C18:0) + ATP + Octadecanoate (n-C18:0) → AMP + Phosphatidylethanolamine (dioctadecanoyl, n-C18:0) + Diphosphate in the cytosol. 2-acyl-glycerophospho-ethanolamine acyltransferase (n-C18:0) (EC 2.3.1.40), encoded by aas [WP_013203607_1].
- 2-Acyl-sn-glycero-3-phosphoglycerol (n-C18:0) + ATP + Octadecanoate (n-C18:0) → AMP + Phosphatidylglycerol (dioctadecanoyl, n-C18:0) + Diphosphate in the cytosol. 2-acyl-glycerophospho-glycerol acyltransferase (n-C18:0), encoded by aas [WP_013203607_1].
- H+ + Cis-octadec-11-enoyl-[acyl-carrier protein] (n-C18:1) + Phosphate → Acyl carrier protein + Octadecanoyl-phosphate (n-C18:1) in the cytosol. Acyl-(acyl carrier protein):phosphate acyltransferase (C18:1), encoded by plsX [WP_013201676_1] and acpP [WP_013201680_1].
- Glycerol 3-phosphate + Octadecanoyl-phosphate (n-C18:1) → 1-octadec-11-enoyl-sn-glycerol 3-phosphate + H+ + Phosphate in the cytosol. Acyl-phosphate:glycerol-3-phosphate acyltransferase (C18:1), encoded by WP_071822127.1.
- 1-octadec-11-enoyl-sn-glycerol 3-phosphate + Cis-octadec-11-enoyl-[acyl-carrier protein] (n-C18:1) → Acyl carrier protein + 1,2-dioctadec-11-enoyl-sn-glycerol 3-phosphate in the cytosol. 1-octadec-7-enoyl-sn-glycerol 3-phosphate O-acyltransferase (n-C18:1) (EC 2.3.1.51), encoded by EBC_RS20860 [WP_013203845_1].
- CTP + H+ + 1,2-dioctadec-11-enoyl-sn-glycerol 3-phosphate → CDP-1,2-dioctadec-11-enoylglycerol + Diphosphate in the cytosol. CDP-diacylglycerol synthetase (n-C18:1) (EC 2.7.7.41), encoded by cdsA [WP_013200850_1].
- CDP-1,2-dioctadec-11-enoylglycerol + H2O → CMP + 2 H+ + 1,2-dioctadec-11-enoyl-sn-glycerol 3-phosphate in the cytosol. CDP-Diacylglycerol pyrophostatase (n-C18:1) (EC 3.6.1.26), encoded by EBC_RS02050 [WP_013200171_1].
- H2O + 1,2-dioctadec-11-enoyl-sn-glycerol 3-phosphate → 1,2-Diacyl-sn-glycerol (dioctadec-11-enoyl, n-C18:1) + Phosphate in the cytosol. Phosphatidate phosphatase (n-C18:1), encoded by pgpB [WP_013202379_1].
- 1,2-Diacyl-sn-glycerol (dioctadec-11-enoyl, n-C18:1) + ATP → ADP + H+ + 1,2-dioctadec-11-enoyl-sn-glycerol 3-phosphate in the cytosol. Diacylglycerol kinase (n-C18:1), encoded by EBC_RS03060 [WP_013200345_1] or EBC_RS20310 [WP_013203735_1].
- CDP-1,2-dioctadec-11-enoylglycerol + Glycerol 3-phosphate → CMP + H+ + Phosphatidylglycerophosphate (dioctadec-11-enoyl, n-C18:1) in the cytosol. Phosphatidylglycerol synthase (n-C18:1) (EC 2.7.8.5), encoded by pgsA [WP_013201601_1].
- H2O + Phosphatidylglycerophosphate (dioctadec-11-enoyl, n-C18:1) → Phosphatidylglycerol (dioctadec-11-enoyl, n-C18:1) + Phosphate in the cytosol. Phosphatidylglycerol phosphate phosphatase (n-C18:1) (EC 3.1.3.27), encoded by pgpB [WP_013202379_1] or pgpA [WP_041691923_1].
- CDP-1,2-dioctadec-11-enoylglycerol + L-Serine → CMP + H+ + Phosphatidylserine (dioctadec-11-enoyl, n-C18:1) in the cytosol. Phosphatidylserine syntase (n-C18:1) (EC 2.7.8.8), encoded by pssA [WP_013203471_1].
- H+ + Phosphatidylserine (dioctadec-11-enoyl, n-C18:1) → CO2 + Phosphatidylethanolamine (dioctadec-11-enoyl, n-C18:1) in the cytosol. Phosphatidylserine decarboxylase (n-C18:1) (EC 4.1.1.65), encoded by asd [WP_013200480_1].
- H2O + Octadecanoyl-phosphate (n-C18:1) → 2 H+ + Octadecenoate (n-C18:1) + Phosphate in the cytosol. Acylphosphatase (C18:1), encoded by yccX [WP_013201576_1].
- 2-Acyl-sn-glycero-3-phosphoethanolamine (n-C18:1) + ATP + Octadecenoate (n-C18:1) → AMP + Phosphatidylethanolamine (dioctadec-11-enoyl, n-C18:1) + Diphosphate in the cytosol. 2-acyl-glycerophospho-ethanolamine acyltransferase (n-C18:1), encoded by aas [WP_013203607_1].
- 2-Acyl-sn-glycero-3-phosphoglycerol (n-C18:1) + ATP + Octadecenoate (n-C18:1) → AMP + Phosphatidylglycerol (dioctadec-11-enoyl, n-C18:1) + Diphosphate in the cytosol. 2-acyl-glycerophospho-glycerol acyltransferase (n-C18:1), encoded by aas [WP_013203607_1].
- Acetol + H+ + Nicotinamide adenine dinucleotide - reduced → (R)-Propane-1,2-diol + Nicotinamide adenine dinucleotide in the cytosol. Aldose reductase (acetol), encoded by EBC_RS14345 [WP_013202537_1].
- Dihydroxyacetone phosphate + H+ + Nicotinamide adenine dinucleotide phosphate - reduced → Glycerol 3-phosphate + Nicotinamide adenine dinucleotide phosphate in the cytosol. Glycerol-3-phosphate dehydrogenase (NADP) (EC 1.1.1.94), encoded by gpsA [WP_013200125_1].
- Dodecanoyl-ACP (n-C12:0ACP) + Glycerol 3-phosphate → 1-dodecanoyl-sn-glycerol 3-phosphate + Acyl carrier protein in the cytosol. Glycerol-3-phosphate acyltransferase (C12:0) (EC 2.3.1.15), encoded by plsB [WP_013200344_1] or (plsB [WP_013200344_1] and acpP [WP_013201680_1]).
- Glycerol 3-phosphate + Myristoyl-ACP (n-C14:0ACP) → 1-tetradecanoyl-sn-glycerol 3-phosphate + Acyl carrier protein in the cytosol. Glycerol-3-phosphate acyltransferase (C14:0) (EC 2.3.1.15), encoded by plsB [WP_013200344_1] or (plsB [WP_013200344_1] and acpP [WP_013201680_1]).
- Glycerol 3-phosphate + Cis-tetradec-7-enoyl-[acyl-carrier protein] (n-C14:1) → 1-tetradec-7-enoyl-sn-glycerol 3-phosphate + Acyl carrier protein in the cytosol. Glycerol-3-phosphate acyltransferase (C14:1) (EC 2.3.1.15), encoded by plsB [WP_013200344_1] or (plsB [WP_013200344_1] and acpP [WP_013201680_1]).
- Glycerol 3-phosphate + Palmitoyl-ACP (n-C16:0ACP) → 1-hexadecanoyl-sn-glycerol 3-phosphate + Acyl carrier protein in the cytosol. Glycerol-3-phosphate acyltransferase (C16:0) (EC 2.3.1.15), encoded by plsB [WP_013200344_1] or (plsB [WP_013200344_1] and acpP [WP_013201680_1]).
- Glycerol 3-phosphate + Cis-hexadec-9-enoyl-[acyl-carrier protein] (n-C16:1) → 1-hexadec-9-enoyl-sn-glycerol 3-phosphate + Acyl carrier protein in the cytosol. Glycerol-3-phosphate acyltransferase (C16:1) (EC 2.3.1.15), encoded by plsB [WP_013200344_1] or (plsB [WP_013200344_1] and acpP [WP_013201680_1]).
- Glycerol 3-phosphate + Octadecanoyl-ACP (n-C18:0ACP) → 1-octadecanoyl-sn-glycerol 3-phosphate + Acyl carrier protein in the cytosol. Glycerol-3-phosphate acyltransferase (C18:0) (EC 2.3.1.15), encoded by plsB [WP_013200344_1] or (plsB [WP_013200344_1] and acpP [WP_013201680_1]).
- Glycerol 3-phosphate + Cis-octadec-11-enoyl-[acyl-carrier protein] (n-C18:1) → 1-octadec-11-enoyl-sn-glycerol 3-phosphate + Acyl carrier protein in the cytosol. Glycerol-3-phosphate acyltransferase (C18:1) (EC 2.3.1.15), encoded by plsB [WP_013200344_1] or (plsB [WP_013200344_1] and acpP [WP_013201680_1]).
- Sn-Glycero-3-phosphocholine + H2O → Choline + Glycerol 3-phosphate + H+ in the cytosol. Glycerophosphodiester phosphodiesterase (Glycerophosphocholine) (EC 3.1.4.46), encoded by ugpQ [WP_041692447_1].
- Glycerophosphoserine + H2O → Glycerol 3-phosphate + H+ + L-Serine in the cytosol. Glycerophosphodiester phosphodiesterase (Glycerophosphoserine) (EC 3.1.4.46), encoded by ugpQ [WP_041692447_1].
- Sn-Glycero-3-phospho-1-inositol + H2O → Glycerol 3-phosphate + H+ + Myo-Inositol in the cytosol. Glycerophosphodiester phosphodiesterase (Glycerophosphoinositol) (EC 3.1.4.44), encoded by ugpQ [WP_041692447_1].
- 2-dodecanoyl-sn-glycerol 3-phosphate + H2O → Dodecanoate (n-C12:0) + Glycerol 3-phosphate + 2 H+ in the cytosol. Lysophospholipase L2 (2-acylglycerophosphotidate, n-C12:0) (EC 3.1.1.5), encoded by pldB [WP_013200261_1].
- 2-tetradecanoyl-sn-glycerol 3-phosphate + H2O → Glycerol 3-phosphate + 2 H+ + Tetradecanoate (n-C14:0) in the cytosol. Lysophospholipase L2 (2-acylglycerophosphotidate, n-C14:0) (EC 3.1.1.5), encoded by pldB [WP_013200261_1].
- 2-tetradec-7-enoyl-sn-glycerol 3-phosphate + H2O → Glycerol 3-phosphate + 2 H+ + Tetradecenoate (n-C14:1) in the cytosol. Lysophospholipase L2 (2-acylglycerophosphotidate, n-C14:1) (EC 3.1.1.5), encoded by pldB [WP_013200261_1].

Subsystem: Glycerophospholipid metabolism